Tetrahydrofolate interconversion in Flavobacterium akiainvivens

Class: One-carbon metabolism. Proteins placed by automatic annotation (unreviewed entries).

Member: glycine hydroxymethyltransferase (EC 2.1.2.1). Genes: glyA (AM493_05060, A0A0M8MH37)
  (6R)-5,10-methylene-5,6,7,8-tetrahydrofolate + glycine + H2O = (6S)-5,6,7,8-tetrahydrofolate + L-serine [RHEA:15481]
Member: methylenetetrahydrofolate reductase (NADH) (EC 1.5.1.54); methylenetetrahydrofolate reductase [NAD(P)H] (EC 1.5.1.20). Genes: AM493_10005 (A0A0N0RQQ1)
  (6S)-5-methyl-5,6,7,8-tetrahydrofolate + NAD(+) = (6R)-5,10-methylene-5,6,7,8-tetrahydrofolate + NADH + H(+) [RHEA:19821]
Member: methylenetetrahydrofolate dehydrogenase (NADP(+)) (EC 1.5.1.5); methenyltetrahydrofolate cyclohydrolase (EC 3.5.4.9). Genes: folD (AM493_08330, A0A0M8MAJ9)
  (6R)-5,10-methylene-5,6,7,8-tetrahydrofolate + NADP(+) = (6R)-5,10-methenyltetrahydrofolate + NADPH [RHEA:22812]
  (6R)-5,10-methenyltetrahydrofolate + H2O = (6R)-10-formyltetrahydrofolate + H(+) [RHEA:23700]
